Clusters of the STRING functional association network
Organism: Papaver somniferum

Cytosolic large ribosomal subunit: C5167_004736, C5167_040675, C5167_040631, C5167_018258, C5167_018787, C5167_013451, C5167_015098, C5167_006216, C5167_005248, C5167_006491, C5167_007183, C5167_022876, C5167_010014, C5167_031678, C5167_033419, C5167_033053, C5167_035140, C5167_050225, C5167_000103, C5167_050461, C5167_001074, C5167_002420, C5167_002582, C5167_042277, C5167_042383, C5167_043320, C5167_044468, C5167_046210, C5167_047429, C5167_047170
Pyruvate decarboxylase/indolepyruvate decarboxylase-like, PP-binding domain, and Limonene and pinene degradation: C5167_037205, C5167_015702, C5167_004675, C5167_023461, C5167_009806, C5167_003303
Formaldehyde metabolic process, and Fructose metabolism: C5167_037191, C5167_039812, C5167_039952, C5167_020555, C5167_015069, C5167_005280, C5167_023320, C5167_008113, C5167_008111, C5167_010975, C5167_011663, C5167_049835, C5167_000500, C5167_001032, C5167_001794, C5167_045722, C5167_046141, C5167_046452
Formaldehyde metabolic process, and Fructose biosynthesis: C5167_037191, C5167_020555, C5167_023320, C5167_008113, C5167_011663, C5167_000500, C5167_001032, C5167_001794, C5167_045722, C5167_046452
Fructose biosynthesis, and Esterase-like: C5167_020555, C5167_000500, C5167_001032, C5167_045722, C5167_046452
Cytosolic large ribosomal subunit: C5167_004736, C5167_040675, C5167_040631, C5167_018258, C5167_018787, C5167_013451, C5167_015098, C5167_006216, C5167_005248, C5167_006491, C5167_007183, C5167_022876, C5167_010014, C5167_033419, C5167_033053, C5167_035140, C5167_050225, C5167_050461, C5167_002420, C5167_002582, C5167_042277, C5167_043320, C5167_044468, C5167_046210, C5167_047170
Aldehyde dehydrogenase family, and RidA family: C5167_039798, C5167_018585, C5167_005235, C5167_008012, C5167_010208, C5167_033495, C5167_048526, C5167_002793, C5167_042306, C5167_003777, C5167_042305, C5167_042991, C5167_042816, C5167_046604, C5167_046605
Mixed, incl. RidA family, and Threonine catabolic process: C5167_010208, C5167_002793, C5167_003777, C5167_042991, C5167_042816
Mixed, incl. Zinc-binding ribosomal protein, and Ribosomal protein L18e/L15P: C5167_004736, C5167_040631, C5167_018787, C5167_015098, C5167_005248, C5167_006491, C5167_007183, C5167_022876, C5167_010014, C5167_033419, C5167_033053, C5167_035140, C5167_050461, C5167_002420, C5167_002582, C5167_042277, C5167_043320, C5167_044468, C5167_046210, C5167_047170
Mixed, incl. Betaine-aldehyde dehydrogenase activity, and Gamma-aminobutyric acid catabolic process: C5167_039798, C5167_005235, C5167_033495, C5167_048526, C5167_042305, C5167_046604
Mixed, incl. Zinc-binding ribosomal protein, and Ribosomal protein L34e: C5167_004736, C5167_040631, C5167_015098, C5167_006491, C5167_007183, C5167_022876, C5167_033419, C5167_033053, C5167_035140, C5167_002420, C5167_002582, C5167_042277, C5167_044468, C5167_046210, C5167_047170
Mixed, incl. Methylglyoxal catabolic process to lactate, and Sulfide oxidation to sulfate: C5167_037967, C5167_038626, C5167_037865, C5167_037968, C5167_038367, C5167_037847, C5167_038374, C5167_039308, C5167_041298, C5167_041303, C5167_040623, C5167_018069, C5167_018672, C5167_019722, C5167_021291, C5167_014061, C5167_014851, C5167_005388, C5167_005244, C5167_023541, C5167_023165, C5167_024795, C5167_024673, C5167_025888, C5167_008607, C5167_008778, C5167_008907, C5167_010398, C5167_009370, C5167_010992, C5167_010509, C5167_032378, C5167_032044, C5167_033282, C5167_033283, C5167_032776, C5167_033672, C5167_035196, C5167_049655, C5167_049313, C5167_050421, C5167_051044, C5167_001531, C5167_002197, C5167_001702, C5167_002177, C5167_042912, C5167_043382, C5167_043951, C5167_044158, C5167_045919, C5167_045327, C5167_047353, C5167_047763
Mixed, incl. Methylglyoxal catabolic process to lactate, and Sulfide oxidation to sulfate: C5167_037967, C5167_038626, C5167_037865, C5167_037968, C5167_038367, C5167_037847, C5167_038374, C5167_039308, C5167_041298, C5167_041303, C5167_040623, C5167_018672, C5167_019722, C5167_014061, C5167_014851, C5167_005388, C5167_005244, C5167_023541, C5167_023165, C5167_024795, C5167_024673, C5167_025888, C5167_008607, C5167_008778, C5167_008907, C5167_010398, C5167_009370, C5167_010992, C5167_010509, C5167_032378, C5167_033282, C5167_033283, C5167_032776, C5167_033672, C5167_035196, C5167_049655, C5167_049313, C5167_050421, C5167_051044, C5167_001531, C5167_002197, C5167_001702, C5167_002177, C5167_042912, C5167_043951, C5167_044158, C5167_045919, C5167_045327, C5167_047353
Manganese/iron superoxide dismutase, and Sulfide oxidation to sulfate: C5167_037967, C5167_038626, C5167_037865, C5167_037968, C5167_037847, C5167_041298, C5167_041303, C5167_005244, C5167_023541, C5167_024795, C5167_008907, C5167_010398, C5167_010992, C5167_010509, C5167_032378, C5167_033283, C5167_032776, C5167_049655, C5167_049313, C5167_050421, C5167_051044, C5167_002197, C5167_002177, C5167_044158, C5167_045919
Mixed, incl. Manganese/iron superoxide dismutase, binding site, and Rhodanese-like domain-containing protein 14: C5167_037865, C5167_037968, C5167_041298, C5167_041303, C5167_005244, C5167_024795, C5167_032776, C5167_049313, C5167_002197, C5167_044158, C5167_045919
Manganese/iron superoxide dismutase, binding site, and Rhodanese-like domain-containing protein 14: C5167_037968, C5167_041303, C5167_005244, C5167_032776, C5167_044158
Mixed, incl. Ribosomal protein L44, and Ribosomal protein L34e: C5167_004736, C5167_040631, C5167_015098, C5167_007183, C5167_022876, C5167_033419, C5167_033053, C5167_002582, C5167_044468, C5167_046210
DJ-1/PfpI, and Manganese/iron superoxide dismutase: C5167_038626, C5167_037847, C5167_023541, C5167_010398, C5167_010992, C5167_010509, C5167_033283, C5167_049655, C5167_050421, C5167_051044, C5167_002177
Detoxification of arsenic-containing substance, and DJ-1/PfpI: C5167_038626, C5167_037847, C5167_010398, C5167_033283, C5167_051044, C5167_002177
Manganese/iron superoxide dismutase, binding site, and DJ-1/PfpI: C5167_023541, C5167_010992, C5167_010509, C5167_049655, C5167_050421
Methylglyoxal catabolic process to lactate, and Sulfur dioxygenase activity: C5167_038367, C5167_038374, C5167_039308, C5167_040623, C5167_018672, C5167_019722, C5167_014061, C5167_014851, C5167_005388, C5167_023165, C5167_024673, C5167_025888, C5167_008778, C5167_009370, C5167_033282, C5167_033672, C5167_001531, C5167_043951, C5167_045327, C5167_047353
Methylglyoxal catabolic process to lactate, and Sulfur dioxygenase activity: C5167_038374, C5167_039308, C5167_040623, C5167_018672, C5167_019722, C5167_024673, C5167_025888, C5167_008778, C5167_009370, C5167_033282, C5167_001531, C5167_043951
Hydroxyacylglutathione hydrolase, and Deglycase PfpI: C5167_039308, C5167_040623, C5167_024673, C5167_025888, C5167_001531, C5167_043951
Mixed, incl. Ribosomal protein L44, and Ribosomal protein L39e: C5167_040631, C5167_015098, C5167_007183, C5167_033419, C5167_002582
LACTB2, winged helix domain, and Methylglyoxal catabolic process to D-lactate via S-lactoyl-glutathione: C5167_014061, C5167_005388, C5167_023165, C5167_045327, C5167_047353
Glyoxalase/Bleomycin resistance protein/Dioxygenase superfamily, and Response to methylglyoxal: C5167_018069, C5167_021291, C5167_032044, C5167_043382, C5167_047763
Mixed, incl. Hydroxypyruvate reductase activity, and Beta-eliminating lyase: C5167_004909, C5167_004800, C5167_004787, C5167_031502, C5167_048471
Xanthoxin dehydrogenase ABA2-like, and Biosynthesis of maresins: C5167_019411, C5167_011961, C5167_005591, C5167_002343, C5167_045268
Mixed, incl. Haem oxygenase HugZ-like superfamily, and 3-hydroxyisobutyryl-CoA hydrolase activity: C5167_040416, C5167_012089, C5167_012391, C5167_013311, C5167_025272, C5167_025682
Strigolactone metabolic process, and Oxidoreductase Oye-like: C5167_037585, C5167_037797, C5167_012895, C5167_010142, C5167_048850
RNA import into mitochondrion, and Mitochondrion targeting sequence binding: C5167_017081, C5167_011913, C5167_004803, C5167_021701, C5167_009795, C5167_032511, C5167_048462, C5167_000456, C5167_000457, C5167_000390, C5167_000822, C5167_000636, C5167_000394, C5167_043636
RNA import into mitochondrion: C5167_021701, C5167_032511, C5167_000456, C5167_000457, C5167_000390, C5167_000822, C5167_000636, C5167_000394, C5167_043636
SUN domain-containing protein 1-5, and Short-chain dehydrogenase/reductase, conserved site: C5167_012438, C5167_012888, C5167_013415, C5167_006675, C5167_007107, C5167_025341, C5167_025758, C5167_048869, C5167_043153, C5167_044106
Mixed, incl. Carbonic anhydrase, and Protein Sip5/DA2: C5167_036377, C5167_036852, C5167_036856, C5167_038779, C5167_037758, C5167_038364, C5167_038575, C5167_040614, C5167_017734, C5167_017877, C5167_020548, C5167_012038, C5167_013140, C5167_006466, C5167_023376, C5167_024649, C5167_008765, C5167_010329, C5167_010947, C5167_034305, C5167_049222, C5167_035556, C5167_001627, C5167_042904, C5167_044061, C5167_047858, C5167_047856
Mixed, incl. Carbonic anhydrase, and Protein Sip5/DA2: C5167_036377, C5167_036856, C5167_038779, C5167_038364, C5167_038575, C5167_040614, C5167_017734, C5167_017877, C5167_012038, C5167_013140, C5167_006466, C5167_023376, C5167_024649, C5167_008765, C5167_010947, C5167_034305, C5167_049222, C5167_001627, C5167_044061, C5167_047858, C5167_047856
Carbonic anhydrase, and Protein Sip5/DA2: C5167_036377, C5167_038779, C5167_038364, C5167_038575, C5167_017877, C5167_012038, C5167_006466, C5167_023376, C5167_024649, C5167_008765, C5167_010947, C5167_034305, C5167_049222, C5167_001627, C5167_047858, C5167_047856
Carbonic anhydrase, and Phosphoenolpyruvate carboxylase activity: C5167_036377, C5167_038575, C5167_017877, C5167_006466, C5167_023376, C5167_024649, C5167_010947, C5167_034305, C5167_049222, C5167_047858, C5167_047856
Phosphoenolpyruvate carboxylase, and Beta carbonic anhydrases, cladeB: C5167_038575, C5167_017877, C5167_010947, C5167_047858, C5167_047856
Protein Sip5/DA2, and Negative regulation of organ growth: C5167_038779, C5167_038364, C5167_012038, C5167_008765, C5167_001627
Aromatic-L-amino-acid decarboxylase, and N6-(Delta2-isopentenyl)-adenosine 5-monophosphate phosphoribohydrolase activity: C5167_036852, C5167_037758, C5167_020548, C5167_010329, C5167_035556, C5167_042904
